# Alanine, aspartate and glutamate metabolism - Rossellomorea aquimaris
KEGG pathway raz00250
Organism: Rossellomorea aquimaris (Prokaryotes > Bacteria > Bacilli > Rossellomorea)
Derived from the reference map by orthology, which does not show that the pathway is active here.
Class: Metabolism > Amino acid metabolism

[GABA (gamma-Aminobutyrate) shunt (module M00027, partly present)]
1) L-Glutamate => 4-Aminobutanoate. Reaction R00261. No gene is listed for this step.
2) 4-Aminobutanoate <=> Succinate semialdehyde. 4-Aminobutanoate + 2-Oxoglutarate <=> Succinate semialdehyde + L-Glutamate (R01648, EC 2.6.1.19). Catalysed by 4-aminobutyrate aminotransferase: U9J35_02520.
3) Succinate semialdehyde => Succinate. Succinate semialdehyde + NAD+ + H2O <=> Succinate + NADH + H+ (R00713, EC 1.2.1.16). Catalysed by succinate-semialdehyde dehydrogenase / glutarate-semialdehyde dehydrogenase: U9J35_06040. Alternatively: Succinate semialdehyde + NADP+ + H2O <=> Succinate + NADPH + H+ (R00714, EC 1.2.1.16, 1.2.1.79). Catalysed by succinate-semialdehyde dehydrogenase / glutarate-semialdehyde dehydrogenase: U9J35_06040.

[Further reactions]
L-Glutamate <=> Ammonia + 2-Oxoglutarate. L-Glutamate + NAD+ + H2O <=> 2-Oxoglutarate + Ammonia + NADH + H+ (R00243, EC 1.4.1.2, 1.4.1.3). Catalysed by glutamate dehydrogenase: U9J35_14355, U9J35_18655; glutamate dehydrogenase (NAD(P)+): U9J35_20345.
L-Glutamate <=> Ammonia + 2-Oxoglutarate. L-Glutamate + NADP+ + H2O <=> 2-Oxoglutarate + Ammonia + NADPH + H+ (R00248, EC 1.4.1.13, 1.4.1.3). Catalysed by glutamate dehydrogenase (NAD(P)+): U9J35_20345; glutamate synthase (NADPH) small chain: U9J35_06315.
L-Glutamine + 2-Oxoglutarate => L-Glutamate. 2 L-Glutamate + NADP+ <=> L-Glutamine + 2-Oxoglutarate + NADPH + H+ (R00114, EC 1.4.1.13). Catalysed by glutamate synthase (NADPH) small chain: U9J35_06315.
L-Glutamate => L-Glutamine. ATP + L-Glutamate + Ammonia <=> ADP + Orthophosphate + L-Glutamine (R00253, EC 6.3.1.2). Catalysed by glutamine synthetase: glnA (U9J35_10545).
L-Glutamine => Ammonia + L-Glutamate. L-Glutamine + H2O <=> L-Glutamate + Ammonia (R00256, EC 3.5.1.2, 6.3.5.5). Catalysed by glutaminase: glsA (U9J35_09165); carbamoyl-phosphate synthase large subunit: U9J35_01875, carB (U9J35_09560); carbamoyl-phosphate synthase small subunit: U9J35_01870, U9J35_09555; phosphoribosylformylglycinamidine synthase subunit PurQ / glutaminase: purQ (U9J35_01755).
L-Glutamine => Carbamoyl phosphate. 2 ATP + L-Glutamine + HCO3- + H2O <=> 2 ADP + Orthophosphate + L-Glutamate + Carbamoyl phosphate (R00575, EC 6.3.5.5). Catalysed by carbamoyl-phosphate synthase large subunit: U9J35_01875, carB; carbamoyl-phosphate synthase small subunit: U9J35_01870, U9J35_09555.
2-Oxoglutaramate => 2-Oxoglutarate. 2-Oxoglutaramate + H2O <=> 2-Oxoglutarate + Ammonia (R00269, EC 3.5.1.3). Catalysed by omega-amidase: U9J35_08680.
L-Glutamine => D-Glucosamine 6-phosphate. L-Glutamine + D-Fructose 6-phosphate <=> L-Glutamate + D-Glucosamine 6-phosphate (R00768, EC 2.6.1.16). Catalysed by glutamine---fructose-6-phosphate transaminase (isomerizing): glmS (U9J35_01045).
L-Glutamine => 5-Phosphoribosylamine. 5-Phosphoribosylamine + Diphosphate + L-Glutamate <=> L-Glutamine + 5-Phospho-alpha-D-ribose 1-diphosphate + H2O (R01072, EC 2.4.2.14). Catalysed by amidophosphoribosyltransferase: purF (U9J35_01765).
(S)-1-Pyrroline-5-carboxylate <=> L-Glutamate. (S)-1-Pyrroline-5-carboxylate + NAD+ + 2 H2O <=> L-Glutamate + NADH + H+ (R00707, EC 1.2.1.88). Catalysed by 1-pyrroline-5-carboxylate dehydrogenase: pruA (U9J35_17430).
(S)-1-Pyrroline-5-carboxylate <=> L-Glutamate. (S)-1-Pyrroline-5-carboxylate + NADP+ + 2 H2O <=> L-Glutamate + NADPH + H+ (R00708, EC 1.2.1.88). Catalysed by 1-pyrroline-5-carboxylate dehydrogenase: pruA.
Pyruvate => L-Alanine. L-Alanine + NAD+ + H2O <=> Pyruvate + Ammonia + NADH + H+ (R00396, EC 1.4.1.1). Catalysed by alanine dehydrogenase: ald (U9J35_17255).
2-Oxosuccinamate => Oxaloacetate. 2-Oxosuccinamate + H2O <=> Oxaloacetate + Ammonia (R00348, EC 3.5.1.3). Catalysed by omega-amidase: U9J35_08680.
L-Aspartate <=> Oxaloacetate. L-Aspartate + 2-Oxoglutarate <=> Oxaloacetate + L-Glutamate (R00355, EC 2.6.1.1). Catalysed by aspartate aminotransferase: U9J35_14050.
L-Aspartate => Oxaloacetate. L-Aspartate + H2O + Oxygen <=> Oxaloacetate + Ammonia + Hydrogen peroxide (R00357, EC 1.4.3.16, 1.4.3.2). Catalysed by L-aspartate oxidase: nadB (U9J35_16055); L-amino-acid oxidase: U9J35_06075.
L-Asparagine => L-Aspartate. L-Asparagine + H2O <=> L-Aspartate + Ammonia (R00485, EC 3.5.1.1). Catalysed by L-asparaginase: U9J35_14345.
L-Aspartate => Fumarate. L-Aspartate <=> Fumarate + Ammonia (R00490, EC 4.3.1.1). Catalysed by aspartate ammonia-lyase: aspA (U9J35_19585).
L-Aspartate <=> L-Asparagine. ATP + L-Aspartate + L-Glutamine + H2O <=> AMP + Diphosphate + L-Asparagine + L-Glutamate (R00578, EC 6.3.5.4). Catalysed by asparagine synthase (glutamine-hydrolysing): asnB (U9J35_07975).
L-Aspartate => N6-(1,2-Dicarboxyethyl)-AMP. GTP + IMP + L-Aspartate <=> GDP + Orthophosphate + N6-(1,2-Dicarboxyethyl)-AMP (R01135, EC 6.3.4.4). Catalysed by adenylosuccinate synthase: U9J35_22650.
N6-(1,2-Dicarboxyethyl)-AMP => Fumarate. N6-(1,2-Dicarboxyethyl)-AMP <=> Fumarate + AMP (R01083, EC 4.3.2.2). Catalysed by adenylosuccinate lyase: purB (U9J35_01740).
L-Aspartate => N-Carbamoyl-L-aspartate. Carbamoyl phosphate + L-Aspartate <=> Orthophosphate + N-Carbamoyl-L-aspartate (R01397, EC 2.1.3.2). Catalysed by aspartate carbamoyltransferase catalytic subunit: U9J35_09545.
L-Aspartate => N-(L-Arginino)succinate. ATP + L-Citrulline + L-Aspartate <=> AMP + Diphosphate + N-(L-Arginino)succinate (R01954, EC 6.3.4.5). Catalysed by argininosuccinate synthase: U9J35_17645.
N-(L-Arginino)succinate => Fumarate. N-(L-Arginino)succinate <=> Fumarate + L-Arginine (R01086, EC 4.3.2.1). Catalysed by argininosuccinate lyase: argH (U9J35_17640).
